Fructose and mannose metabolism - Flavobacterium album
KEGG pathway falb00051
Organism: Flavobacterium album (Prokaryotes > Bacteria > Bacteroidota > Flavobacterium)
Derived from the reference map by orthology, which does not show that the pathway is active here.
Class: Metabolism > Carbohydrate metabolism

GDP-Man biosynthesis, Fru-6P => GDP-Man (module M01000, complete in this genome)
Step 1: D-Fructose 6-phosphate <=> D-Mannose 6-phosphate. D-Mannose 6-phosphate <=> D-Fructose 6-phosphate (R00772, EC 5.3.1.8). Catalysed by mannose-6-phosphate isomerase: HYN59_00830.
Step 2: D-Mannose 6-phosphate <=> D-Mannose 1-phosphate (R01818, EC 5.4.2.8). Catalysed by phosphomannomutase: glmM (HYN59_14285).
Step 3: D-Mannose 1-phosphate => GDP-mannose. GTP + D-Mannose 1-phosphate <=> Diphosphate + GDP-mannose (R00885, EC 2.7.7.13). Catalysed by mannose-1-phosphate guanylyltransferase: HYN59_01555.

Further reactions
  D-Fructose => D-Fructose 6-phosphate. ATP + D-Fructose <=> ADP + D-Fructose 6-phosphate (R00760, EC 2.7.1.4). Catalysed by fructokinase: HYN59_15055.
  D-Fructose 6-phosphate => D-Fructose 1,6-bisphosphate. ATP + D-Fructose 6-phosphate <=> ADP + D-Fructose 1,6-bisphosphate (R00756, EC 2.7.1.11). Catalysed by 6-phosphofructokinase 1: pfkA (HYN59_10505); 6-phosphofructokinase 2: HYN59_00500.
  D-Fructose 1,6-bisphosphate => D-Fructose 6-phosphate. D-Fructose 1,6-bisphosphate + H2O <=> D-Fructose 6-phosphate + Orthophosphate (R00762, EC 3.1.3.11). Catalysed by fructose-1,6-bisphosphatase I: HYN59_03070.
  D-Fructose 1,6-bisphosphate <=> D-Glyceraldehyde 3-phosphate. D-Fructose 1,6-bisphosphate <=> Glycerone phosphate + D-Glyceraldehyde 3-phosphate (R01068, EC 4.1.2.13). Catalysed by fructose-bisphosphate aldolase, class II: HYN59_07460.
  D-Glyceraldehyde 3-phosphate <=> Glycerone phosphate (R01015, EC 5.3.1.1). Catalysed by triosephosphate isomerase (TIM): HYN59_14260.
  D-Fructose 1-phosphate <=> Glycerone phosphate + D-Glyceraldehyde (R02568, EC 4.1.2.13). Catalysed by fructose-bisphosphate aldolase, class II: HYN59_07460.
  1,4-beta-D-Mannan => D-Mannose. 1,4-beta-D-Mannan + (n-1) H2O <=> n D-Mannose (R01332, EC 3.2.1.78). Catalysed by mannan endo-1,4-beta-mannosidase: HYN59_00880, HYN59_00900; mannan endo-1,4-beta-mannosidase: HYN59_00875.
  Fructan => D-Fructose. Fructan(n+1) + H2O <=> D-Fructose + Fructan(n) (R00879, EC 3.2.1.80). Catalysed by fructan beta-fructosidase: HYN59_15080.
  D-Sorbitol <=> D-Fructose. D-Sorbitol + NAD+ <=> D-Fructose + NADH + H+ (R00875, EC 1.1.1.14). Catalysed by L-iditol 2-dehydrogenase: HYN59_03260.
  D-Allose 6-phosphate <=> D-Allulose 6-phosphate (R09030, EC 5.3.1.6). Catalysed by ribose 5-phosphate isomerase B: rpiB (HYN59_04545).

Modules complete in this genome
  GDP-Man biosynthesis, Fru-6P => GDP-Man (M01000)
